# Chlorocyclohexane and chlorobenzene degradation - Mycolicibacterium gilvum PYR-GCK
KEGG pathway mgi00361
Organism: Mycolicibacterium gilvum PYR-GCK (Prokaryotes > Bacteria > Actinomycetota > Mycolicibacterium)
Projected from a reference pathway through KEGG orthologs, so not all of it need apply to this organism.
Class: Metabolism > Xenobiotics biodegradation and metabolism

[Reactions]
  Chloroacetic acid => Glycolate. Chloroacetic acid + H2O <=> Glycolate + Hydrochloric acid (R05287, EC 3.8.1.2). Catalysed by 2-haloacid dehalogenase: Mflv_0739.
  4-Chlorocatechol => 3-Chloro-cis,cis-muconate. 4-Chlorocatechol + Oxygen <=> 3-Chloro-cis,cis-muconate (R04258, EC 1.13.11.1). Catalysed by catechol 1,2-dioxygenase: Mflv_1358.
  Tetrachlorocatechol => Tetrachloro-cis,cis-muconate. Tetrachlorocatechol + Oxygen <=> Tetrachloro-cis,cis-muconate (R09134, EC 1.13.11.1). Catalysed by catechol 1,2-dioxygenase: Mflv_1358.
